Pathway: Mitophagy - animal - Larus michahellis (yellow-legged gull)
KEGG pathway lmic04137
Organism: Larus michahellis (yellow-legged gull) (Eukaryotes > Animals > Birds > other Neoaves)
Derived from the reference map by orthology, which does not show that the pathway is active here.
Only part of this genome's gene assignments is listed here.
Class: Cellular Processes > Transport and catabolism

Mitochondria act as the energy powerhouse of the cell, and are essential for eukaryotic cells to grow and function normally. However, deleterious byproducts of oxidative phosphorylation process called reactive oxidative species (ROS) lead to mitochondrial dysfunction. If the damage is too excessive to be repaired, such mitochondria are selectively recognized and targeted for degradation by a specific mode of autophagy, termed mitophagy. The loss of the mitochondrial membrane potential can induce mitophagy, involving the kinase PINK1 and the E3 ligase Parkin. PINK1 serves as the sensor for the mitochondrial depolarization and recruits Parkin, followed by ubiquitin-dependent recruitment of mitophagy receptors. There are also several PINK1/Parkin-independent mitophagy pathways, in which a group of LIR-containing receptors are required in response to different stimuli. Mitophagy contributes to the maintenance of a healthy mitochondrial network and the prevention of programmed cell death.

[Interactions and regulation (reference wiring, genes placed by orthology)]
  AMFR activates the complex of UBA52 group (UBA52, RPS27A, UBB, UBC) + MFN1 group (MFN1, MFN2, RHOT1, RHOT2, FKBP8, TOMM70, 141748816 [FKBP8]) by ubiquitination.
  SMURF1/SMURF2 activates the complex of UBA52 group + MFN1 group by ubiquitination.
  TRAF2 activates the complex of UBA52 group + MFN1 group by ubiquitination.
  AMBRA1 activates PINK1.
  PINK1 activates BCL2L1 by phosphorylation.
  BCL2L1 inhibits PGAM5.
  PGAM5 inhibits FUNDC1 by dephosphorylation.
  FUNDC1 binds GABARAPL2 group (GABARAPL2, GABARAPL1, MAP1LC3C, MAP1LC3B, MAP1LC3A, 141734834 [MAP1LC]).
  The complex of PINK1 + TOMM40L + TOMM70 + TOMM20 + TOMM7 activates SIAH1, ARIH1 and BECN1.
  The complex of PINK1 + TOMM40L + TOMM70 + TOMM20 + TOMM7 activates PRKN by phosphorylation.
  ARIH1 activates the complex of UBA52 group + MFN1 group by ubiquitination.
  SIAH1 activates the complex of UBA52 group + MFN1 group by ubiquitination.
  PRKN activates the complex of UBA52 group + MFN1 group by ubiquitination.
  PRKN inhibits MFN2.
  MUL1/141744535 [MUL1] activates the complex of UBA52 group + MFN1 group by ubiquitination.
  TBK1 activates SQSTM1, CALCOCO2 and OPTN by phosphorylation.
  CALCOCO2 binds GABARAPL2 group.
  SQSTM1 binds GABARAPL2 group.
  OPTN binds GABARAPL2 group.
  USP8 activates PRKN.
  USP15 inhibits MFN1 group.
  MFN1 group binds TAX1BP1, SQSTM1, CALCOCO2, OPTN and NBR1.
  TAX1BP1 binds GABARAPL2 group.
  NBR1 binds GABARAPL2 group.
  USP30 inhibits MFN1 group.
  CSNK2B inhibits FUNDC1 by phosphorylation.
  SRC inhibits FUNDC1 by phosphorylation.
  ULK1 activates FUNDC1, BNIP3 and BNIP3L by phosphorylation.
  BNIP3L binds GABARAPL2 group.
  BNIP3 binds GABARAPL2 group.
  EIF2AK3 phosphorylates EIF2S1.
  EIF2S1 activates ATF4.
  ATF4 induces expression of PRKN.
  HRAS group (HRAS, KRAS, NRAS, MRAS, RRAS2) indirectly activates HIF1A.
  HIF1A induces expression of BNIP3 and BNIP3L.
  MAPK10/MAPK8/MAPK9 activates JUN by phosphorylation.
  E2F1 induces expression of BNIP3.
  RELA represses expression of BNIP3.
  FKBP8/141748816 [FKBP8] binds GABARAPL2 group.
  MUL1/141744535 [MUL1] binds GABARAPL2 group.
  SAMM50 binds GABARAPL2 group.
  PHB2 binds GABARAPL2 group.
  NLRX1 binds GABARAPL2 group.
  MTX1/MTX3/MTX2 binds GABARAPL2 group.
  SP1 induces expression of BNIP3L.
  RABGEF1 activates RAB5A/RAB5B/RAB5C.
  The complex of MON1A + CCZ1 activates RAB7A/RAB7B.
  PRKN indirectly activates MITF and 141736828 [TFE3].
  TBC1D15 activates RAB7A/RAB7B.

[Genes]
  HRAS (141742684): (RefSeq) GTPase HRas [K02833]
  UBA52 (141734122): ubiquitin-large subunit ribosomal protein L40e [K02927]
  RPS27A (141740251): ubiquitin-small subunit ribosomal protein S27Ae [K02977]
  CSNK2B (141737064): casein kinase II subunit beta [K03115]
  TRAF2 (141751728): TNF receptor-associated factor 2 [K03173; EC 2.3.2.27]
  EIF2S1 (141742491): (RefSeq) eukaryotic translation initiation factor 2 subunit 1 [K03237]
  ATF4 (141740227): cyclic AMP-dependent transcription factor ATF-4 [K04374]
  MAPK10 (141744006): mitogen-activated protein kinase 8/9/10 (c-Jun N-terminal kinase) [K04440; EC 2.7.11.24]
  MAPK8 (141744685): mitogen-activated protein kinase 8/9/10 (c-Jun N-terminal kinase) [K04440; EC 2.7.11.24]
  MAPK9 (141749674): mitogen-activated protein kinase 8/9/10 (c-Jun N-terminal kinase) [K04440; EC 2.7.11.24]
  JUN (141747059): transcription factor AP-1 [K04448]
  SIAH1 (141741905): E3 ubiquitin-protein ligase SIAH1 [K04506; EC 2.3.2.27]
  PRKN (141740856): (RefSeq) E3 ubiquitin-protein ligase parkin [K04556; EC 2.3.2.31]
  BCL2L1 (141750519): Bcl-2-like 1 (apoptosis regulator Bcl-X) [K04570]
  SMURF1 (141747301): (RefSeq) E3 ubiquitin-protein ligase SMURF1 isoform X1 [K04678; EC 2.3.2.26]
  SMURF2 (141751092): (RefSeq) E3 ubiquitin-protein ligase SMURF2 isoform X1 [K04678; EC 2.3.2.26]
  SP1 (141733861): transcription factor Sp1 [K04684]
  RELA (141735351): transcription factor p65 [K04735]
  TBK1 (141737517): (RefSeq) serine/threonine-protein kinase TBK1 [K05410; EC 2.7.11.10]
  PINK1 (141732201): (RefSeq) serine/threonine-protein kinase PINK1, mitochondrial [K05688; EC 2.7.11.1]
  SRC (141750243): (RefSeq) proto-oncogene tyrosine-protein kinase Src isoform X1 [K05704; EC 2.7.10.2]
  MFN2 (141732180): (RefSeq) mitofusin-2 [K06030; EC 3.6.5.-]
  SAMM50 (141744596): outer membrane protein insertion porin family [K07277]
  KRAS (141743331): (RefSeq) GTPase KRas isoform X1 [K07827]
  NRAS (141733799): (RefSeq) GTPase NRas isoform X1 [K07828]
  RRAS2 (141742765): Ras-related protein R-Ras2 [K07830]
  MRAS (141746123): Ras-related protein M-Ras [K07831]
  RHOT1 (141751394): mitochondrial Rho GTPase 1 [K07870; EC 3.6.5.-]
  RHOT2 (141747397): mitochondrial Rho GTPase 2 [K07871; EC 3.6.5.-]
  RAB5A (141738896): (RefSeq) ras-related protein Rab-5A [K07887]
  RAB5B (141734056): (RefSeq) ras-related protein Rab-5B [K07888]
  RAB5C (141732508): (RefSeq) ras-related protein Rab-5C [K07889]
  RAB7A (141749315): (RefSeq) ras-related protein Rab-7a [K07897; EC 3.6.5.2]
  RAB7B (141733627): (RefSeq) ras-related protein Rab-7b isoform X1 [K07898]
  HIF1A (141742150): hypoxia-inducible factor 1 alpha [K08268]
  BECN1 (141732825): (RefSeq) beclin-1 [K08334]
  GABARAPL2 (141741672): (RefSeq) gamma-aminobutyric acid receptor-associated protein-like 2 [K08341]
  GABARAPL1 (141743913): (RefSeq) gamma-aminobutyric acid receptor-associated protein-like 1 [K08341]
  UBB (141746868): ubiquitin B/C [K08770]
  UBC (141750941): ubiquitin B/C [K08770]
  EIF2AK3 (141743343): eukaryotic translation initiation factor 2-alpha kinase 3 [K08860; EC 2.7.11.1]
  141736828: transcription factor E3 [K09105]
  FOXO3 (141741095): forkhead box protein O3 [K09408]
  MITF (141749185): microphthalmia-associated transcription factor [K09455]
  FKBP8 (141734118): FK506-binding protein 8 [K09574; EC 5.2.1.8]
  141748816: FK506-binding protein 8 [K09574; EC 5.2.1.8]
  141734834: microtubule-associated protein 1 light chain 3 gamma-like [K10435]
  MAP1LC3C (141740044): (RefSeq) microtubule-associated protein 1 light chain 3 gamma [K10435]
  MAP1LC3B (141741746): (RefSeq) microtubule-associated protein 1 light chain 3 beta [K10435]
  MAP1LC3A (141750370): (RefSeq) microtubule-associated protein 1 light chain 3 alpha [K10435]
  AMFR (141741967): E3 ubiquitin-protein ligase AMFR [K10636; EC 2.3.2.36]
  TOMM40L (141734657): mitochondrial import receptor subunit TOM40 [K11518]
  USP8 (141748205): (RefSeq) ubiquitin carboxyl-terminal hydrolase 8 isoform X1 [K11839; EC 3.4.19.12]
  USP30 (141750676): (RefSeq) ubiquitin carboxyl-terminal hydrolase 30 isoform X1 [K11851; EC 3.4.19.12]
  ARIH1 (141749022): ariadne-1 [K11968; EC 2.3.2.31]
  NLRX1 (141732294): NLR family member X1 [K12653]
  141735460: transitional endoplasmic reticulum ATPase-like [K13525]
  VCP (141735787): (RefSeq) transitional endoplasmic reticulum ATPase [K13525]
  SQSTM1 (141750060): (RefSeq) sequestosome-1 isoform X1 [K14381]
  BNIP3 (141744360): (RefSeq) BCL2/adenovirus E1B 19 kDa protein-interacting protein 3 [K15464]
  BNIP3L (141733436): (RefSeq) BCL2/adenovirus E1B 19 kDa protein-interacting protein 3-like [K15465]
  PGAM5 (141750897): serine/threonine-protein phosphatase PGAM5 [K15637; EC 3.1.3.16]
  MUL1 (141732117): E3 ubiquitin-protein ligase MUL1 [K15688; EC 2.3.2.27]
  141744535: E3 ubiquitin-protein ligase MUL1 [K15688; EC 2.3.2.27]
  PHB2 (141745122): prohibitin 2 [K17081]
  E2F1 (141750146): transcription factor E2F1 [K17454]
  TOMM70 (141746686): mitochondrial import receptor subunit TOM70 [K17768]
  TOMM20 (141740796): mitochondrial import receptor subunit TOM20 [K17770]
  TOMM7 (141738827): (RefSeq) mitochondrial import receptor subunit TOM7 homolog [K17771]
  MTX1 (141734555): metaxin [K17776]
  MTX3 (141735725): metaxin [K17776]
  MTX2 (141746565): metaxin [K17776]
  ATG9B (141738500): (RefSeq) LOW QUALITY PROTEIN: autophagy-related protein 9B [K17907]
  ATG9A (141746351): (RefSeq) autophagy-related protein 9A [K17907]
  AMBRA1 (141742377): (RefSeq) activating molecule in BECN1-regulated autophagy protein 1 isoform X1 [K17985]
  FUNDC1 (141749601): (RefSeq) FUN14 domain-containing protein 1 [K17986]
  NBR1 (141732546): (RefSeq) next to BRCA1 gene 1 protein isoform X1 [K17987]
  OPTN (141738105): (RefSeq) optineurin isoform X1 [K19946]
  RABGEF1 (141746586): (RefSeq) rab5 GDP/GTP exchange factor isoform X1 [K20131]
  TBC1D15 (141738128): (RefSeq) TBC1 domain family member 15 [K20168]
  MON1A (141749466): (RefSeq) vacuolar fusion protein MON1 homolog A [K20195]
  USP15 (141736729): (RefSeq) ubiquitin carboxyl-terminal hydrolase 15 isoform X1 [K21343; EC 3.4.19.12]
  TAX1BP1 (141738866): (RefSeq) tax1-binding protein 1 isoform X1 [K21347]
  CALCOCO2 (141732938): (RefSeq) calcium-binding and coiled-coil domain-containing protein 2 isoform X1 [K21348]
  MFN1 (141744441): mitofusin 1 [K21356; EC 3.6.5.-]
  ULK1 (141750553): (RefSeq) serine/threonine-protein kinase ULK1 isoform X1 [K21357; EC 2.7.11.1]
  CCZ1 (141747231): (RefSeq) vacuolar fusion protein CCZ1 homolog isoform X1 [K27045]
